Selenocysteinyl-tRNA(Sec) biosynthesis in Lachancea dasiensis

Class: Aminoacyl-tRNA biosynthesis. Proteins placed by automatic annotation (unreviewed entries).

Other members. Genes: LADA_0B07184G (A0A1G4ITV5)
